Hypericibacter-adhaerens (paromita98/RECONSTRUCTION-OF-GENOME-SCALE-METABOLIC-MODEL): bile acid 7beta-dehydroxylation
Organism: Hypericibacter adhaerens
20 reactions and 3 genes.

reaction | equation | compartment | EC | gene rule | PMID
rxn02014_c0: Cholate:CoA ligase (AMP-forming) | ATP + CoA + Cholate → PPi + AMP + Choloyl-CoA | cytosol | 6.2.1.7, 6.2.1.29 | - | -
rxn36658_c0: BAIAEUBSP-RXN | NAD + Choloyl-CoA ⇌ 2 H+ + NADH + 3-dehydrocholoyl-CoA | cytosol | 1.1.1.395 | - | -
rxn02794_c0: Chenodeoxycholate:CoA ligase (AMP-forming) | ATP + CoA + Chenodiol → PPi + AMP + Chenodeoxycholoyl-CoA | cytosol | 6.2.1.7, 6.2.1.29 | - | -
rxn46416_c0: 3-hydroxy bile acid-CoA-ester 3-dehydrogenase | NAD + Chenodeoxycholoyl-CoA ⇌ 2 H+ + NADH + 3-dehydrochenodeoxycholoyl-CoA | cytosol | 1.1.1.395 | - | -
rxn02890_c0: 3alpha-Hydroxy-5beta-cholanate:NAD+ oxidoreductase | NAD + Lithocholate ⇌ H+ + NADH + 3-Oxo-5beta-cholanate | cytosol | 1.1.1.52 | - | -
rxn03107_c0: 3alpha,7alpha-Dihydroxy-5beta-cholestanate:CoA ligase (AMP-forming) | ATP + CoA + 3alpha,7alpha-Dihydroxy-5beta-cholestanate → PPi + AMP + 3alpha,7alpha-Dihydroxy-5beta-cholestanoyl-CoA | cytosol | 6.2.1.7, 6.2.1.29 | - | -
rxn03145_c0: 3alpha,7alpha,12alpha-Trihydroxy-5beta-cholestanate:CoA ligase (AMP-forming) | ATP + CoA + 3alpha,7alpha,12alpha-Trihydroxy-5beta-cholestanate → PPi + AMP + 3alpha,7alpha,12alpha-Trihydroxy-5beta-cholestanoyl-CoA | cytosol | 6.2.1.7, 6.2.1.29 | - | -
rxn05048_c0: deoxycholoyl-CoA hydrolase | H2O + Deoxycholoyl-CoA → 2 H+ + CoA + Deoxycholate | cytosol | 2.8.3.25, 3.1.2.26 | - | -
rxn45097_c0: 3alpha-hydroxycholanate dehydrogenase (NAD+) utilizing DCA | NAD + Deoxycholate ⇌ H+ + NADH + (5beta,12alpha)-12-hydroxy-3-oxocholan-24-oate | cytosol | 1.1.1.52 | - | -
rxn14212_c0: 3alpha,7alpha-dihydroxy-5beta-cholestanate:CoA ligase (AMP-forming) | 3 H+ + ATP + CoA + 3alpha,7alpha-Dihydroxy-5beta-cholestanate → PPi + AMP + (25R)-3alpha,7alpha-Dihydroxy-5beta-cholestanoyl-CoA | cytosol | 6.2.1.7, 6.2.1.29 | - | -
rxn14296_c0: 3alpha,7alpha,12alpha-trihydroxy-5beta-cholestanoate:CoA ligase(AMP-forming) | ATP + CoA + 3alpha,7alpha,12alpha-Trihydroxy-5beta-cholestanate → PPi + AMP + (25R)-3alpha,7alpha,12alpha-Trihydroxy-5beta-cholestan-26-oyl-CoA | cytosol | 6.2.1.7, 6.2.1.29 | - | -
rxn15477_c0: 3alpha,7alpha,12alpha-Trihydroxy-5beta-cholestanate:CoA ligase (AMP-forming) | 3 H+ + ATP + CoA + 3alpha,7alpha,12alpha-Trihydroxy-5beta-cholestanate → PPi + AMP + (25S)-3alpha,7alpha,12alpha-Trihydroxy-5beta-cholestan-26-oyl-CoA | cytosol | 6.2.1.7, 6.2.1.29 | - | -
rxn21854_c0: 3,7,12-trioxo-5beta-cholanate dehydrogenase | NAD + Cholate ⇌ H+ + NADH + (5beta,7alpha,12alpha)-7,12-dihydroxy-3-oxocholan-24-oate | cytosol | 1.1.1.52 | - | -
rxn90075_c0: 3-alpha hydroxysteroid dehydrogenase, NAD+ dependent | NAD [cytosol] + Cholate [extracellular space] ⇌ H+ [cytosol] + NADH [cytosol] + (5beta,7alpha,12alpha)-7,12-dihydroxy-3-oxocholan-24-oate [extracellular space] | several | 1.1.1.52 | - | -
rxn90079_c0: bile acid CoA-transferase | H+ + Cholate + 12alpha-hydroxy-3-oxochol-4,6-dien-24-oyl-CoA → Choloyl-CoA + 12alpha-Hydroxy-3-oxochola-4,6-dienoate | cytosol | 2.8.3.25, 3.1.2.26 | - | -
rxn41554_c0: 3-dehydro-bile acid Δ4,6-reductase | H+ + NADH + 12alpha-Hydroxy-3-oxochola-4,6-dienoate → NAD + 12-alpha-hydroxy-3 oxochol-4-enoate | cytosol | 1.3.1.116 | NZ_CP042582_1_3999316_4000806 or NZ_CP042582_1_4030412_4028457 or NZ_CP042582_1_5189845_5191857 | -
rxn43871_c0 | H+ + NADH + 12-alpha-hydroxy-3 oxochol-4-enoate → NAD + (5beta,12alpha)-12-hydroxy-3-oxocholan-24-oate | cytosol | 1.3.1.114 | - | -
rxn90080_c0: bile acid CoA-transferase | H+ + Chenodiol + 3-oxo-delta4,6-7-deoxy-chenodeoxycholoyl-CoA → Chenodeoxycholoyl-CoA + 3-oxochol-4,6-dienoate-c0 | cytosol | 2.8.3.25, 3.1.2.26 | - | -
rxn90081_c0: 3-dehydro-bile acid Δ4,6-reductase | H+ + NADH + 3-oxochol-4,6-dienoate-c0 → NAD + 3-oxochol-4-en-24-oate-c0 | cytosol | 1.3.1.116 | NZ_CP042582_1_3999316_4000806 or NZ_CP042582_1_4030412_4028457 or NZ_CP042582_1_5189845_5191857 | -
rxn90082_c0: 3-dehydro-bile acid Δ4,6-reductase | H+ + NADH + 3-oxochol-4-en-24-oate-c0 → NAD + 3-Oxo-5beta-cholanate | cytosol | 1.3.1.114 | - | -

Genes: NZ_CP042582_1_3999316_4000806, NZ_CP042582_1_4030412_4028457, NZ_CP042582_1_5189845_5191857